L-lysine biosynthesis via DAP pathway in Streptococcus thermophilus LMG 18311

Class: Amino-acid biosynthesis. Proteins placed by automatic annotation (unreviewed entries).

Sub-pathway: (S)-tetrahydrodipicolinate from L-aspartate
Step 1 of 4: aspartate kinase (EC 2.7.2.4). Genes: lysC (stu0378, Q5M5S5)
  L-aspartate + ATP = 4-phospho-L-aspartate + ADP [RHEA:23776]
Step 2 of 4: aspartate-semialdehyde dehydrogenase (EC 1.2.1.11). Genes: asd (stu1298, Q5M3S1)
  L-aspartate 4-semialdehyde + phosphate + NADP(+) = 4-phospho-L-aspartate + NADPH + H(+) [RHEA:24284]
Step 3 of 4: 4-hydroxy-tetrahydrodipicolinate synthase (EC 4.3.3.7). Genes: dapA (stu1297, Q5M3S2)
  L-aspartate 4-semialdehyde + pyruvate = (2S,4S)-4-hydroxy-2,3,4,5-tetrahydrodipicolinate + H2O + H(+) [RHEA:34171]
